Regulon: GSMUA_Achr1G06360_001 targets
Species: Musa acuminata
Database: PlantRegMap
Method: promoter scan with the factor's binding motif, no further support

Genes with the motif in their promoter (456):
GSMUA_Achr10G01730_001, GSMUA_Achr10G01820_001, GSMUA_Achr10G03600_001, GSMUA_Achr10G05060_001, GSMUA_Achr10G05240_001, GSMUA_Achr10G05610_001, GSMUA_Achr10G07050_001, GSMUA_Achr10G07150_001, GSMUA_Achr10G07910_001, GSMUA_Achr10G07920_001, GSMUA_Achr10G08510_001, GSMUA_Achr10G08590_001, GSMUA_Achr10G09460_001, GSMUA_Achr10G10570_001, GSMUA_Achr10G11220_001, GSMUA_Achr10G11320_001, GSMUA_Achr10G11340_001, GSMUA_Achr10G11490_001, GSMUA_Achr10G11750_001, GSMUA_Achr10G12800_001, GSMUA_Achr10G15960_001, GSMUA_Achr10G16280_001, GSMUA_Achr10G19020_001, GSMUA_Achr10G19450_001, GSMUA_Achr10G21430_001,
GSMUA_Achr10G22140_001, GSMUA_Achr10G22510_001, GSMUA_Achr10G24070_001, GSMUA_Achr10G26390_001, GSMUA_Achr10G27620_001, GSMUA_Achr10G28160_001, GSMUA_Achr11G00020_001, GSMUA_Achr11G01960_001, GSMUA_Achr11G04090_001, GSMUA_Achr11G05420_001, GSMUA_Achr11G06560_001, GSMUA_Achr11G08010_001, GSMUA_Achr11G09340_001, GSMUA_Achr11G09550_001, GSMUA_Achr11G09900_001, GSMUA_Achr11G10742_001, GSMUA_Achr11G11172_001, GSMUA_Achr11G11510_001, GSMUA_Achr11G11730_001, GSMUA_Achr11G12470_001, GSMUA_Achr11G13550_001, GSMUA_Achr11G13650_001, GSMUA_Achr11G13740_001, GSMUA_Achr11G14850_001, GSMUA_Achr11G15390_001,
GSMUA_Achr11G15740_001, GSMUA_Achr11G16340_001, GSMUA_Achr11G16890_001, GSMUA_Achr11G17050_001, GSMUA_Achr11G17460_001, GSMUA_Achr11G18930_001, GSMUA_Achr11G19700_001, GSMUA_Achr11G20680_001, GSMUA_Achr11G22120_001, GSMUA_Achr11G22660_001, GSMUA_Achr11G22670_001, GSMUA_Achr11G22750_001, GSMUA_Achr11G23020_001, GSMUA_Achr1G01500_001, GSMUA_Achr1G01510_001, GSMUA_Achr1G02490_001, GSMUA_Achr1G03450_001, GSMUA_Achr1G03790_001, GSMUA_Achr1G05160_001, GSMUA_Achr1G07590_001, GSMUA_Achr1G07600_001, GSMUA_Achr1G07720_001, GSMUA_Achr1G08010_001, GSMUA_Achr1G09860_001, GSMUA_Achr1G09870_001,
GSMUA_Achr1G09950_001, GSMUA_Achr1G11300_001, GSMUA_Achr1G11830_001, GSMUA_Achr1G13190_001, GSMUA_Achr1G13210_001, GSMUA_Achr1G13290_001, GSMUA_Achr1G14090_001, GSMUA_Achr1G14500_001, GSMUA_Achr1G14800_001, GSMUA_Achr1G15360_001, GSMUA_Achr1G15490_001, GSMUA_Achr1G16850_001, GSMUA_Achr1G16860_001, GSMUA_Achr1G17060_001, GSMUA_Achr1G18580_001, GSMUA_Achr1G19840_001, GSMUA_Achr1G20020_001, GSMUA_Achr1G20030_001, GSMUA_Achr1G20070_001, GSMUA_Achr1G21580_001, GSMUA_Achr1G21590_001, GSMUA_Achr1G21780_001, GSMUA_Achr1G24200_001, GSMUA_Achr1G25370_001, GSMUA_Achr1G25982_001,
GSMUA_Achr1G26380_001, GSMUA_Achr1G26850_001, GSMUA_Achr1G26870_001, GSMUA_Achr1G26990_001, GSMUA_Achr1G27270_001, GSMUA_Achr1G28000_001, GSMUA_Achr1G28020_001, GSMUA_Achr2G00380_001, GSMUA_Achr2G01070_001, GSMUA_Achr2G02210_001, GSMUA_Achr2G02250_001, GSMUA_Achr2G03140_001, GSMUA_Achr2G03570_001, GSMUA_Achr2G03750_001, GSMUA_Achr2G03760_001, GSMUA_Achr2G04120_001, GSMUA_Achr2G06100_001, GSMUA_Achr2G06110_001, GSMUA_Achr2G06760_001, GSMUA_Achr2G08350_001, GSMUA_Achr2G10540_001, GSMUA_Achr2G11070_001, GSMUA_Achr2G11420_001, GSMUA_Achr2G11780_001, GSMUA_Achr2G12140_001,
GSMUA_Achr2G12780_001, GSMUA_Achr2G13280_001, GSMUA_Achr2G13310_001, GSMUA_Achr2G14890_001, GSMUA_Achr2G14930_001, GSMUA_Achr2G17370_001, GSMUA_Achr2G17750_001, GSMUA_Achr2G18520_001, GSMUA_Achr2G19490_001, GSMUA_Achr2G19840_001, GSMUA_Achr2G21050_001, GSMUA_Achr2G21280_001, GSMUA_Achr2G22240_001, GSMUA_Achr2G22360_001, GSMUA_Achr2G22480_001, GSMUA_Achr2G22690_001, GSMUA_Achr3G00450_001, GSMUA_Achr3G01760_001, GSMUA_Achr3G02820_001, GSMUA_Achr3G02970_001, GSMUA_Achr3G03340_001, GSMUA_Achr3G05450_001, GSMUA_Achr3G05560_001, GSMUA_Achr3G06400_001, GSMUA_Achr3G06620_001,
GSMUA_Achr3G08570_001, GSMUA_Achr3G08640_001, GSMUA_Achr3G08870_001, GSMUA_Achr3G12630_001, GSMUA_Achr3G13080_001, GSMUA_Achr3G13630_001, GSMUA_Achr3G13650_001, GSMUA_Achr3G14800_001, GSMUA_Achr3G16074_001, GSMUA_Achr3G16700_001, GSMUA_Achr3G17210_001, GSMUA_Achr3G18360_001, GSMUA_Achr3G21750_001, GSMUA_Achr3G25500_001, GSMUA_Achr3G25510_001, GSMUA_Achr3G25970_001, GSMUA_Achr3G28070_001, GSMUA_Achr3G28330_001, GSMUA_Achr3G28590_001, GSMUA_Achr3G28910_001, GSMUA_Achr3G30040_001, GSMUA_Achr3G30512_001, GSMUA_Achr3G30722_001, GSMUA_Achr3G30730_001, GSMUA_Achr4G00180_001,
GSMUA_Achr4G00220_001, GSMUA_Achr4G00490_001, GSMUA_Achr4G00790_001, GSMUA_Achr4G01530_001, GSMUA_Achr4G01640_001, GSMUA_Achr4G04500_001, GSMUA_Achr4G04840_001, GSMUA_Achr4G04850_001, GSMUA_Achr4G05120_001, GSMUA_Achr4G05660_001, GSMUA_Achr4G05810_001, GSMUA_Achr4G07290_001, GSMUA_Achr4G07680_001, GSMUA_Achr4G09640_001, GSMUA_Achr4G09642_001, GSMUA_Achr4G10520_001, GSMUA_Achr4G11820_001, GSMUA_Achr4G12630_001, GSMUA_Achr4G13420_001, GSMUA_Achr4G13780_001, GSMUA_Achr4G15010_001, GSMUA_Achr4G16800_001, GSMUA_Achr4G17070_001, GSMUA_Achr4G17320_001, GSMUA_Achr4G21120_001,
GSMUA_Achr4G21740_001, GSMUA_Achr4G22730_001, GSMUA_Achr4G23080_001, GSMUA_Achr4G23360_001, GSMUA_Achr4G23370_001, GSMUA_Achr4G23780_001, GSMUA_Achr4G24750_001, GSMUA_Achr4G25090_001, GSMUA_Achr4G26540_001, GSMUA_Achr4G27580_001, GSMUA_Achr4G29380_001, GSMUA_Achr4G29423_001, GSMUA_Achr4G29430_001, GSMUA_Achr4G29620_001, GSMUA_Achr4G29980_001, GSMUA_Achr4G30120_001, GSMUA_Achr4G32120_001, GSMUA_Achr4G33130_001, GSMUA_Achr5G00010_001, GSMUA_Achr5G00280_001, GSMUA_Achr5G01580_001, GSMUA_Achr5G01690_001, GSMUA_Achr5G02380_001, GSMUA_Achr5G04360_001, GSMUA_Achr5G04980_001,
GSMUA_Achr5G05690_001, GSMUA_Achr5G05920_001, GSMUA_Achr5G06080_001, GSMUA_Achr5G06690_001, GSMUA_Achr5G07030_001, GSMUA_Achr5G07060_001, GSMUA_Achr5G07390_001, GSMUA_Achr5G09270_001, GSMUA_Achr5G09640_001, GSMUA_Achr5G10680_001, GSMUA_Achr5G10880_001, GSMUA_Achr5G10900_001, GSMUA_Achr5G11150_001, GSMUA_Achr5G12482_001, GSMUA_Achr5G13150_001, GSMUA_Achr5G13290_001, GSMUA_Achr5G14010_001, GSMUA_Achr5G14150_001, GSMUA_Achr5G14890_001, GSMUA_Achr5G15660_001, GSMUA_Achr5G15670_001, GSMUA_Achr5G16850_001, GSMUA_Achr5G17380_001, GSMUA_Achr5G17550_001, GSMUA_Achr5G18490_001,
GSMUA_Achr5G18770_001, GSMUA_Achr5G19660_001, GSMUA_Achr5G20160_001, GSMUA_Achr5G21500_001, GSMUA_Achr5G22040_001, GSMUA_Achr5G22520_001, GSMUA_Achr5G23170_001, GSMUA_Achr5G23180_001, GSMUA_Achr5G23630_001, GSMUA_Achr5G24980_001, GSMUA_Achr5G27070_001, GSMUA_Achr5G27740_001, GSMUA_Achr5G29250_001, GSMUA_Achr5G29350_001, GSMUA_Achr6G00220_001, GSMUA_Achr6G02590_001, GSMUA_Achr6G03290_001, GSMUA_Achr6G03790_001, GSMUA_Achr6G03920_001, GSMUA_Achr6G05370_001, GSMUA_Achr6G05380_001, GSMUA_Achr6G05410_001, GSMUA_Achr6G05700_001, GSMUA_Achr6G06720_001, GSMUA_Achr6G07890_001,
GSMUA_Achr6G07920_001, GSMUA_Achr6G08140_001, GSMUA_Achr6G09670_001, GSMUA_Achr6G10060_001, GSMUA_Achr6G15300_001, GSMUA_Achr6G16200_001, GSMUA_Achr6G16600_001, GSMUA_Achr6G17150_001, GSMUA_Achr6G17190_001, GSMUA_Achr6G19280_001, GSMUA_Achr6G20840_001, GSMUA_Achr6G20970_001, GSMUA_Achr6G21590_001, GSMUA_Achr6G26730_001, GSMUA_Achr6G28040_001, GSMUA_Achr6G28170_001, GSMUA_Achr6G28480_001, GSMUA_Achr6G29430_001, GSMUA_Achr6G29540_001, GSMUA_Achr6G31460_001, GSMUA_Achr6G31520_001, GSMUA_Achr6G32310_001, GSMUA_Achr6G33570_001, GSMUA_Achr6G33840_001, GSMUA_Achr6G34760_001,
GSMUA_Achr7G00320_001, GSMUA_Achr7G00500_001, GSMUA_Achr7G00910_001, GSMUA_Achr7G00940_001, GSMUA_Achr7G00942_001, GSMUA_Achr7G01823_001, GSMUA_Achr7G03210_001, GSMUA_Achr7G04540_001, GSMUA_Achr7G05080_001, GSMUA_Achr7G05110_001, GSMUA_Achr7G06160_001, GSMUA_Achr7G07050_001, GSMUA_Achr7G07970_001, GSMUA_Achr7G08240_001, GSMUA_Achr7G09230_001, GSMUA_Achr7G09740_001, GSMUA_Achr7G09950_001, GSMUA_Achr7G10340_001, GSMUA_Achr7G11010_001, GSMUA_Achr7G12560_001, GSMUA_Achr7G12590_001, GSMUA_Achr7G12730_001, GSMUA_Achr7G15290_001, GSMUA_Achr7G15860_001, GSMUA_Achr7G15870_001,
GSMUA_Achr7G16570_001, GSMUA_Achr7G16980_001, GSMUA_Achr7G17030_001, GSMUA_Achr7G17380_001, GSMUA_Achr7G17730_001, GSMUA_Achr7G18240_001, GSMUA_Achr7G18870_001, GSMUA_Achr7G19180_001, GSMUA_Achr7G19620_001, GSMUA_Achr7G21000_001, GSMUA_Achr7G22080_001, GSMUA_Achr7G23910_001, GSMUA_Achr7G24180_001, GSMUA_Achr7G25160_001, GSMUA_Achr7G25190_001, GSMUA_Achr7G25470_001, GSMUA_Achr7G27060_001, GSMUA_Achr7G27090_001, GSMUA_Achr8G00070_001, GSMUA_Achr8G00600_001, GSMUA_Achr8G01180_001, GSMUA_Achr8G01570_001, GSMUA_Achr8G02192_001, GSMUA_Achr8G03050_001, GSMUA_Achr8G03790_001,
GSMUA_Achr8G04620_001, GSMUA_Achr8G05290_001, GSMUA_Achr8G06170_001, GSMUA_Achr8G06840_001, GSMUA_Achr8G07250_001, GSMUA_Achr8G08470_001, GSMUA_Achr8G09060_001, GSMUA_Achr8G09570_001, GSMUA_Achr8G10600_001, GSMUA_Achr8G11530_001, GSMUA_Achr8G17320_001, GSMUA_Achr8G17770_001, GSMUA_Achr8G18510_001, GSMUA_Achr8G19710_001, GSMUA_Achr8G20430_001, GSMUA_Achr8G20690_001, GSMUA_Achr8G21750_001, GSMUA_Achr8G22290_001, GSMUA_Achr8G22760_001, GSMUA_Achr8G22770_001, GSMUA_Achr8G22880_001, GSMUA_Achr8G23430_001, GSMUA_Achr8G24080_001, GSMUA_Achr8G25380_001, GSMUA_Achr8G27110_001,
GSMUA_Achr8G28120_001, GSMUA_Achr8G28470_001, GSMUA_Achr8G31880_001, GSMUA_Achr8G31990_001, GSMUA_Achr8G32850_001, GSMUA_Achr8G34190_001, GSMUA_Achr8G34430_001, GSMUA_Achr9G01100_001, GSMUA_Achr9G03080_001, GSMUA_Achr9G03540_001, GSMUA_Achr9G03790_001, GSMUA_Achr9G05380_001, GSMUA_Achr9G06280_001, GSMUA_Achr9G07730_001, GSMUA_Achr9G08950_001, GSMUA_Achr9G09180_001, GSMUA_Achr9G12950_001, GSMUA_Achr9G13900_001, GSMUA_Achr9G15840_001, GSMUA_Achr9G16210_001, GSMUA_Achr9G16620_001, GSMUA_Achr9G17380_001, GSMUA_Achr9G18140_001, GSMUA_Achr9G18690_001, GSMUA_Achr9G18800_001,
GSMUA_Achr9G21200_001, GSMUA_Achr9G21520_001, GSMUA_Achr9G22350_001, GSMUA_Achr9G23210_001, GSMUA_Achr9G23830_001, GSMUA_Achr9G25410_001, GSMUA_Achr9G25510_001, GSMUA_Achr9G26020_001, GSMUA_Achr9G27070_001, GSMUA_Achr9G27140_001, GSMUA_Achr9G29180_001, GSMUA_Achr9G29430_001, GSMUA_Achr9G29910_001, GSMUA_Achr9G30280_001, GSMUA_AchrUn_randomG00010_001, GSMUA_AchrUn_randomG00480_001, GSMUA_AchrUn_randomG00970_001, GSMUA_AchrUn_randomG01490_001, GSMUA_AchrUn_randomG01830_001, GSMUA_AchrUn_randomG02470_001, GSMUA_AchrUn_randomG02640_001, GSMUA_AchrUn_randomG03120_001, GSMUA_AchrUn_randomG03680_001, GSMUA_AchrUn_randomG03790_001, GSMUA_AchrUn_randomG04240_001,
GSMUA_AchrUn_randomG04760_001, GSMUA_AchrUn_randomG05250_001, GSMUA_AchrUn_randomG06820_001, GSMUA_AchrUn_randomG06830_001, GSMUA_AchrUn_randomG08080_001, GSMUA_AchrUn_randomG11280_001, GSMUA_AchrUn_randomG11630_001, GSMUA_AchrUn_randomG11633_001, GSMUA_AchrUn_randomG11680_001, GSMUA_AchrUn_randomG13060_001, GSMUA_AchrUn_randomG14290_001, GSMUA_AchrUn_randomG14320_001, GSMUA_AchrUn_randomG14750_001, GSMUA_AchrUn_randomG15572_001, GSMUA_AchrUn_randomG17540_001, GSMUA_AchrUn_randomG18520_001, GSMUA_AchrUn_randomG18690_001, GSMUA_AchrUn_randomG22130_001, GSMUA_AchrUn_randomG23760_001, GSMUA_AchrUn_randomG23920_001, GSMUA_AchrUn_randomG24070_001, GSMUA_AchrUn_randomG24920_001, GSMUA_AchrUn_randomG25220_001, GSMUA_AchrUn_randomG25470_001, GSMUA_AchrUn_randomG26132_001,
GSMUA_AchrUn_randomG26490_001, GSMUA_AchrUn_randomG26580_001, GSMUA_AchrUn_randomG27620_001, GSMUA_AchrUn_randomG27700_001, GSMUA_AchrUn_randomG28070_001, GSMUA_AchrUn_randomG28290_001
